One subsystem of EMBL GEMs Legionella norrlandica LEGN, a genome-scale metabolic model of Legionella norrlandica LEGN: 25 reactions and 19 genes.
The model file names no subsystems; reactions are grouped by the subsystem or pathway that their identifiers have in BiGG, VMH, KEGG or MetaCyc, so a group may be only a fragment of its pathway.

- 5-amino-1-(5-phospho-D-ribosyl)imidazole-4-carboxylate <-> 5-phosphoribosyl-5-carboxyaminoimidazole in the cytosol. Phosphoribosylaminoimidazole carboxylase (mutase rxn) (EC 5.4.99.18), encoded by WP_035887636.1.
- L-Aspartate + Carbamoyl phosphate -> N-Carbamoyl-L-aspartate + H+ + Phosphate in the cytosol. Aspartate carbamoyltransferase (EC 2.1.3.2), no gene assigned.
- (S)-Dihydroorotate + H2O <-> N-Carbamoyl-L-aspartate + H+ in the cytosol. Dihydroorotase (EC 3.5.2.3), encoded by WP_035888004.1.
- ATP + L-Glutamine + H2O + UTP -> ADP + CTP + L-Glutamate + 2 H+ + Phosphate in the cytosol. CTP synthase (glutamine) (EC 6.3.4.2), encoded by WP_035888662.1.
- (S)-Dihydroorotate + Ubiquinone-8 -> Orotate + Ubiquinol-8 in the cytosol. Dihydoorotic acid dehydrogenase (quinone8), encoded by WP_035888567.1.
- Orotidine 5'-phosphate + Diphosphate <-> Orotate + 5-Phospho-alpha-D-ribose 1-diphosphate in the cytosol. Orotate phosphoribosyltransferase (EC 2.4.2.10), no gene assigned.
- L-Glutamine + H2O + 5-Phospho-alpha-D-ribose 1-diphosphate -> L-Glutamate + Diphosphate + 5-Phospho-beta-D-ribosylamine in the cytosol. Glutamine phosphoribosyldiphosphate amidotransferase (EC 2.4.2.14), no gene assigned.
- ATP + Glycine + 5-Phospho-beta-D-ribosylamine <-> ADP + N1-(5-Phospho-D-ribosyl)glycinamide + H+ + Phosphate in the cytosol. Phosphoribosylglycinamide synthase (EC 6.3.4.13), encoded by WP_081964871.1.
- 10-Formyltetrahydrofolate + N1-(5-Phospho-D-ribosyl)glycinamide <-> N2-Formyl-N1-(5-phospho-D-ribosyl)glycinamide + H+ + 5,6,7,8-Tetrahydrofolate in the cytosol. Phosphoribosylglycinamide formyltransferase (EC 2.1.2.2), encoded by WP_035888388.1.
- ATP + N2-Formyl-N1-(5-phospho-D-ribosyl)glycinamide + L-Glutamine + H2O -> ADP + 2-(Formamido)-N1-(5-phospho-D-ribosyl)acetamidine + L-Glutamate + H+ + Phosphate in the cytosol. Phosphoribosylformylglycinamidine synthase (EC 6.3.5.3), encoded by WP_035888393.1 or WP_035888399.1.
- ATP + 2-(Formamido)-N1-(5-phospho-D-ribosyl)acetamidine -> ADP + 5-amino-1-(5-phospho-D-ribosyl)imidazole + 2 H+ + Phosphate in the cytosol. Phosphoribosylaminoimidazole synthase (EC 6.3.3.1), encoded by WP_035888396.1.
- 5-amino-1-(5-phospho-D-ribosyl)imidazole + ATP + Bicarbonate -> 5-phosphoribosyl-5-carboxyaminoimidazole + ADP + H+ + Phosphate in the cytosol. Phosphoribosylaminoimidazole carboxylase (EC 6.3.4.18), encoded by WP_035887636.1.
- 10-Formyltetrahydrofolate + 5-Amino-1-(5-Phospho-D-ribosyl)imidazole-4-carboxamide <-> 5-Formamido-1-(5-phospho-D-ribosyl)imidazole-4-carboxamide + 5,6,7,8-Tetrahydrofolate in the cytosol. Phosphoribosylaminoimidazolecarboxamide formyltransferase (EC 2.1.2.3), encoded by WP_035890766.1.
- H2O + IMP <-> 5-Formamido-1-(5-phospho-D-ribosyl)imidazole-4-carboxamide in the cytosol. IMP cyclohydrolase (EC 3.5.4.10), encoded by WP_035890766.1.
- (S)-Dihydroorotate + Menaquinone 8 -> Menaquinol 8 + Orotate in the cytosol. Dihydroorotic acid (menaquinone-8), encoded by WP_035888567.1.
- (S)-Dihydroorotate + O2 -> Hydrogen peroxide + Orotate in the cytosol. Dihydoorotic acid dehydrogenase  irreversible (EC 1.3.99.11), encoded by WP_035888567.1.
- H+ + Orotidine 5'-phosphate -> CO2 + UMP in the cytosol. Orotidine-5'-phosphate decarboxylase (EC 4.1.1.23), encoded by WP_035886326.1.
- 5-amino-1-(5-phospho-D-ribosyl)imidazole-4-carboxylate + L-Aspartate + ATP -> (S)-2-[5-Amino-1-(5-phospho-D-ribosyl)imidazole-4-carboxamido]succinate + ADP + H+ + Phosphate in the cytosol. Phosphoribosylaminoimidazolesuccinocarboxamide synthase (EC 6.3.2.6), encoded by WP_035888461.1.
- (S)-2-[5-Amino-1-(5-phospho-D-ribosyl)imidazole-4-carboxamido]succinate <-> 5-Amino-1-(5-Phospho-D-ribosyl)imidazole-4-carboxamide + Fumarate in the cytosol. Adenylosuccinate lyase (EC 4.3.2.2), encoded by WP_035890382.1.
- N6-(1,2-Dicarboxyethyl)-AMP <-> AMP + Fumarate in the cytosol. Adenylsuccinate lyase (EC 4.3.2.2), encoded by WP_035890382.1.
- L-Aspartate + GTP + IMP -> N6-(1,2-Dicarboxyethyl)-AMP + GDP + 2 H+ + Phosphate in the cytosol. Adenylosuccinate synthase (EC 6.3.4.4), no gene assigned.
- GMP + 2 H+ + NADPH -> IMP + NADP+ + Ammonium in the cytosol. GMP reductase (EC 1.7.1.7), encoded by WP_035886494.1.
- H2O + IMP + NAD+ -> H+ + NADH + Xanthosine 5'-phosphate in the cytosol. IMP dehydrogenase (EC 1.1.1.205), encoded by WP_035886494.1 or WP_035887676.1 or WP_081964884.1.
- ATP + Ammonium + Xanthosine 5'-phosphate -> AMP + GMP + 2 H+ + Diphosphate in the cytosol. GMP synthase (EC 6.3.5.2), encoded by WP_035890665.1 or WP_035890877.1.
- ATP + L-Glutamine + H2O + Xanthosine 5'-phosphate -> AMP + L-Glutamate + GMP + 2 H+ + Diphosphate in the cytosol. GMP synthase (EC 6.3.5.2), encoded by WP_035887679.1 or WP_035890665.1 or WP_035890877.1.

Subsystem: Purine and Pyrimidine Biosynthesis